One subsystem of kmar (Kluyveromyces_marxianus-GEM), a genome-scale metabolic model of Kluyveromyces marxianus: 14 reactions and 4 genes.

1. R04170 C4 ((S)-3-Hydroxydodecanoyl-CoA<=>2-trans-Dodecenoyl-CoA+H2O)
   (S)-3-Hydroxydodecanoyl-CoA <=> 2-trans-Dodecenoyl-CoA + H2O  (mitochondrion)
   Genes: COBRAProtein763

2. R04738 C4 ((S)-3-Hydroxyhexadecanoyl-CoA<=>trans-Hexadec-2-enoyl-CoA+H2O)
   (S)-3-Hydroxyhexadecanoyl-CoA <=> trans-Hexadec-2-enoyl-CoA + H2O  (mitochondrion)
   Genes: COBRAProtein763

3. R04746 C4 ((S)-3-Hydroxyoctanoyl-CoA<=>trans-Oct-2-enoyl-CoA+H2O)
   (S)-3-Hydroxyoctanoyl-CoA <=> trans-Oct-2-enoyl-CoA + H2O  (mitochondrion)
   Genes: COBRAProtein763

4. R01274 C4 (Palmitoyl-CoA+H2O=>CoA+Hexadecanoicacid)
   Palmitoyl-CoA + H2O => Hexadecanoic acid + CoA  (mitochondrion)
   Genes: COBRAProtein622

5. R04744 C4 ((S)-Hydroxydecanoyl-CoA<=>trans-Dec-2-enoyl-CoA+H2O)
   (S)-Hydroxydecanoyl-CoA <=> trans-Dec-2-enoyl-CoA + H2O  (mitochondrion)
   Genes: COBRAProtein763

6. R03991 C4 (Tetradecanoyl-CoA+Acetyl-CoA<=>CoA+3-Oxopalmitoyl-CoA)
   Tetradecanoyl-CoA + Acetyl-CoA <=> CoA + 3-Oxopalmitoyl-CoA  (mitochondrion)
   Genes: COBRAProtein183

7. R04737 C4 ((S)-3-Hydroxyhexadecanoyl-CoA+NAD+<=>3-Oxopalmitoyl-CoA+NADH+H+)
   (S)-3-Hydroxyhexadecanoyl-CoA + NAD+ <=> 3-Oxopalmitoyl-CoA + H+ + NADH  (mitochondrion)
   Genes: COBRAProtein763 or COBRAProtein348

8. R00391 C4 (Acyl-CoA+Acetyl-CoA<=>CoA+3-Oxoacyl-CoA)
   Acyl-CoA + Acetyl-CoA <=> 3-Oxoacyl-CoA + CoA  (mitochondrion)
   Genes: COBRAProtein183

9. R04740 C4 ((S)-3-Hydroxytetradecanoyl-CoA<=>trans-Tetradec-2-enoyl-CoA+H2O)
   (S)-3-Hydroxytetradecanoyl-CoA <=> trans-Tetradec-2-enoyl-CoA + H2O  (mitochondrion)
   Genes: COBRAProtein763

10. R04749 C4 ((S)-Hydroxyhexanoyl-CoA<=>trans-Hex-2-enoyl-CoA+H2O)
   (S)-Hydroxyhexanoyl-CoA <=> trans-Hex-2-enoyl-CoA + H2O  (mitochondrion)
   Genes: COBRAProtein763

11. R04741 C4 ((S)-3-Hydroxydodecanoyl-CoA+NAD+<=>3-Oxododecanoyl-CoA+NADH+H+)
   (S)-3-Hydroxydodecanoyl-CoA + NAD+ <=> 3-Oxododecanoyl-CoA + H+ + NADH  (mitochondrion)
   Genes: COBRAProtein763 or COBRAProtein348

12. R04748 C4 ((S)-Hydroxyhexanoyl-CoA+NAD+<=>3-Oxohexanoyl-CoA+NADH+H+)
   (S)-Hydroxyhexanoyl-CoA + NAD+ <=> H+ + NADH + 3-Oxohexanoyl-CoA  (mitochondrion)
   Genes: COBRAProtein763 or COBRAProtein348

13. R04743 C4 ((S)-Hydroxydecanoyl-CoA+NAD+<=>3-Oxodecanoyl-CoA+NADH+H+)
   (S)-Hydroxydecanoyl-CoA + NAD+ <=> 3-Oxodecanoyl-CoA + H+ + NADH  (mitochondrion)
   Genes: COBRAProtein763 or COBRAProtein348

14. R04745 C4 ((S)-3-Hydroxyoctanoyl-CoA+NAD+<=>3-Oxooctanoyl-CoA+NADH+H+)
   (S)-3-Hydroxyoctanoyl-CoA + NAD+ <=> 3-Oxooctanoyl-CoA + H+ + NADH  (mitochondrion)
   Genes: COBRAProtein763 or COBRAProtein348

Subsystem: Fatty acid elongation